CTP biosynthesis via salvage pathway in Segatella baroniae F0067

Class: Pyrimidine metabolism. Proteins placed by automatic annotation (unreviewed entries).

Sub-pathway: CTP from cytidine
Step 1 of 3: uridine/cytidine kinase (EC 2.7.1.48). Genes: udk (HMPREF9135_0737, U2QCH5)
  uridine + ATP = UMP + ADP + H(+) [RHEA:16825]
  cytidine + ATP = CMP + ADP + H(+) [RHEA:24674]
